Beta-alanine biosynthesis in Cyprinus carpio

Class: Amino-acid biosynthesis. Proteins placed by automatic annotation (unreviewed entries).

Member: dihydropyrimidine dehydrogenase (NADP(+)) (EC 1.3.1.2). Genes: ENSCCRG00010035801.1 (A0A8C1MXC5), ENSCCRG00010040011.1 (A0A8C1NM62), ENSCCRG00010053387.1 (A0A8C1S0C8)
  5,6-dihydrouracil + NADP(+) = uracil + NADPH + H(+) [RHEA:18093]
  5,6-dihydrothymine + NADP(+) = thymine + NADPH + H(+) [RHEA:58284]
Member: dihydropyrimidine dehydrogenase (NADP(+)) (EC 1.3.1.2). Genes: ENSCCRG00010035801.1 (A0A8C1MWN1), ENSCCRG00010040011.1 (A0A8C1NMH7), ENSCCRG00010053387.1 (A0A8C1RY35)
  5,6-dihydrothymine + NADP(+) = thymine + NADPH + H(+) [RHEA:58284]
  5,6-dihydrouracil + NADP(+) = uracil + NADPH + H(+) [RHEA:18093]
Other members. Genes: ENSCCRG00010053387.1 (A0A8C1RZ90)
